A KEGG organism pathway
Organism: Pseudomonas luteola (Prokaryotes > Bacteria > other Gammaproteobacteria > Pseudomonas)
Genes are placed on KEGG's reference pathway by orthology. The organism may not use every step.

Reactions:
- L-Glutamate => 2-Oxoglutarate. L-Glutamate + NAD+ + H2O <=> 2-Oxoglutarate + Ammonia + NADH + H+ (R00243, EC 1.4.1.2). Catalysed by glutamate dehydrogenase: FOB45_17115.
- Taurine => 5-L-Glutamyl-taurine. (5-L-Glutamyl)-peptide + Taurine <=> Peptide + 5-L-Glutamyl-taurine (R01687, EC 2.3.2.2). Catalysed by gamma-glutamyltranspeptidase / glutathione hydrolase: FOB45_16395, ggt (FOB45_03130).

The pathway described above: Taurine and hypotaurine metabolism - Pseudomonas luteola
KEGG pathway plul00430
Class: Metabolism > Metabolism of other amino acids
